L-leucine biosynthesis in Pontixanthobacter rizhaonensis

Class: Amino-acid biosynthesis. Proteins placed by automatic annotation (unreviewed entries).

Sub-pathway: L-leucine from 3-methyl-2-oxobutanoate
Step 1 of 4: 2-isopropylmalate synthase (EC 2.3.3.13). Genes: leuA (HKD42_04430, A0A848QQA3)
  3-methyl-2-oxobutanoate + acetyl-CoA + H2O = (2S)-2-isopropylmalate + CoA + H(+) [RHEA:21524]
Step 2 of 4: 3-isopropylmalate dehydratase (EC 4.2.1.33). Genes: leuD (HKD42_08510, A0A848QEN1), leuC (HKD42_08500, A0A848QMK1)
  (2R,3S)-3-isopropylmalate = (2S)-2-isopropylmalate [RHEA:32287]
Step 3 of 4: 3-isopropylmalate dehydrogenase (EC 1.1.1.85). Genes: leuB (HKD42_07000, A0A848QM96)
  (2R,3S)-3-isopropylmalate + NAD(+) = 4-methyl-2-oxopentanoate + CO2 + NADH [RHEA:32271]
Step 4 of 4: branched-chain-amino-acid transaminase (EC 2.6.1.42). Genes: HKD42_07030 (A0A848QLT9)
  L-valine + 2-oxoglutarate = 3-methyl-2-oxobutanoate + L-glutamate [RHEA:24813]
  L-leucine + 2-oxoglutarate = 4-methyl-2-oxopentanoate + L-glutamate [RHEA:18321]
  L-isoleucine + 2-oxoglutarate = (S)-3-methyl-2-oxopentanoate + L-glutamate [RHEA:24801]
